UDP-alpha-D-xylose biosynthesis in Labilibaculum antarcticum

Class: Nucleotide-sugar biosynthesis. Proteins placed by automatic annotation (unreviewed entries).

Other members. Genes: ALGA_2116 (A0A1Y1CJA9), ALGA_3056 (A0A1Y1CLS8)
